Path2Models BMID000000141097: Nitrogen metabolism
Organism: Haloarcula marismortui (strain ATCC 43049 / DSM 3752 / JCM 8966 / VKM B-1809)
26 reactions and 44 genes.
The model assigns no subsystems; reactions are grouped by the KEGG pathway of their KEGG reaction, so a group may be only a fragment of its pathway. Arrows are two-way because the pipeline did not curate directions.

1. L-Glutamate:ammonia ligase (ADP-forming) (MNXR32767_i), EC 6.3.1.2
   H(+) + L-glutamine zwitterion + ADP + phosphate <-> NH4(+) + ATP + L-glutamate  (intracellular)
   Genes: glnA [rrnAC2780] or MetaCyc_GJDH_2499_MONOMER
   KEGG R00253

2. L-Glutamate:NADP+ oxidoreductase (transaminating) (MNXR31609_i), EC 1.4.1.13
   H(+) + 2-oxoglutarate + L-glutamine zwitterion + NADPH <-> NADP(+) + 2 L-glutamate  (intracellular)
   Genes: gltB [rrnAC0169] or gdhB [pNG7157] or gdhB [rrnAC0384] or RR_RS07425 [rrnAC0775] or RR_RS10375 [rrnAC1434] or RR_RS19525 [rrnAC3495] or RR_RS20600 [rrnB0206] or RR_RS10010 [rrnAC1359] or MetaCyc_GJDH_154_MONOMER
   KEGG R00114

3. L-glutamate:NAD+ oxidoreductase (transaminating) (MNXR31608_i), EC 1.4.1.14
   H(+) + NADH(2-) + 2-oxoglutarate + L-glutamine zwitterion <-> NAD(+) + 2 L-glutamate  (intracellular)
   Genes: gltB [rrnAC0169] or gdhB [pNG7157] or gdhB [rrnAC0384] or RR_RS07425 [rrnAC0775] or RR_RS10375 [rrnAC1434] or RR_RS19525 [rrnAC3495] or RR_RS20600 [rrnB0206] or RR_RS10010 [rrnAC1359]
   KEGG R00093

4. L-glutamate:NAD+ oxidoreductase (deaminating) (MNXR32818_i), EC 1.4.1.2, 1.4.1.3, 1.4.1.4
   H2O + NAD(+) + L-glutamate <-> H(+) + NADH(2-) + NH4(+) + 2-oxoglutarate  (intracellular)
   Genes: gdhB [pNG7157] or gdhB [rrnAC0384] or RR_RS07425 [rrnAC0775] or gltB [rrnAC0169] or RR_RS10375 [rrnAC1434] or RR_RS19525 [rrnAC3495] or RR_RS20600 [rrnB0206]
   KEGG R00243

5. L-Glutamate:NADP+ oxidoreductase (deaminating) (MNXR33333_i), EC 1.4.1.13, 1.4.1.2, 1.4.1.3, 1.4.1.4
   H2O + NADP(+) + L-glutamate <-> H(+) + NH4(+) + 2-oxoglutarate + NADPH  (intracellular)
   Genes: gdhB [pNG7157] or gdhB [rrnAC0384] or RR_RS07425 [rrnAC0775] or gltB [rrnAC0169] or RR_RS10375 [rrnAC1434] or RR_RS19525 [rrnAC3495] or RR_RS20600 [rrnB0206] or MetaCyc_GJDH_154_MONOMER or MetaCyc_GJDH_345_MONOMER or MetaCyc_GJDH_688_MONOMER or MetaCyc_GJDH_3332_MONOMER
   KEGG R00248

6. Formamide amidohydrolase (MNXR2273_i), EC 3.5.1.49
   formamide + H2O <-> NH4(+) + formate  (intracellular)
   Genes: fmdA [pNG7060] or MetaCyc_GJDH_3560_MONOMER or MetaCyc_GJDH_3245_MONOMER or MetaCyc_GJDH_936_MONOMER
   KEGG R00524

7. Ammonia:ferredoxin oxidoreductase (MNXR56716_i), EC 1.7.7.1
   7 H(+) + nitrite + 6 reduced ferredoxin <-> NH4(+) + 6 oxidized ferredoxin + 2 H2O  (intracellular)
   Genes: RR_RS15735 [rrnAC2625] or RR_RS17320 [rrnAC2992] or MetaCyc_GJDH_2366_MONOMER or MetaCyc_GJDH_2689_MONOMER
   KEGG R00790

8. nitrite:ferredoxin oxidoreductase (MNXR7602_i), EC 1.7.7.2
   nitrite + 2 oxidized ferredoxin + H2O <-> 2 reduced ferredoxin + nitrate  (intracellular)
   Genes: RR_RS09310 [rrnAC1195] or RR_RS09315 [rrnAC1196] or RR_RS09325 [rrnAC1199] or narH [rrnAC1200] or nasA [rrnAC2627]
   KEGG R00791

9. nitrite:acceptor oxidoreductase (MNXR56726_i), EC 1.7.99.4
   nitrite + H2O + an oxidized electron acceptor <-> nitrate + AH2  (intracellular)
   Genes: RR_RS09310 [rrnAC1195] or RR_RS09315 [rrnAC1196] or RR_RS09325 [rrnAC1199] or narH [rrnAC1200] or nasA [rrnAC2627] or MetaCyc_GJDH_1076_MONOMER or MetaCyc_GJDH_1077_MONOMER or MetaCyc_GJDH_2368_MONOMER
   KEGG R00798

10. nitrite:NAD+ oxidoreductase (MNXR10236_i), EC 1.17.3.2, 1.7.1.1, 1.7.1.2
   H(+) + NADH(2-) + nitrate <-> nitrite + H2O + NAD(+)  (intracellular)
   Genes: RR_RS09310 [rrnAC1195] or RR_RS09315 [rrnAC1196] or RR_RS09325 [rrnAC1199] or narH [rrnAC1200] or nasA [rrnAC2627]
   KEGG R00794

11. nitrous-oxide:NAD+ oxidoreductase (MNXR3817_i), EC 1.7.1.14, 1.7.2.5, 1.7.99.7
   H2O + dinitrogen oxide + NAD(+) <-> H(+) + NADH(2-) + 2 nitric oxide  (intracellular)
   Genes: RR_RS14115 [rrnAC2272]
   KEGG R02492

12. NIRBD-RXN.c (MNXR55793_i), EC 1.6.6.-, 1.7.1.4
   5 H(+) + 3 NADH(2-) + nitrite <-> NH4(+) + 2 H2O + 3 NAD(+)  (intracellular)
   Genes: RR_RS15735 [rrnAC2625] or RR_RS17320 [rrnAC2992]
   KEGG R00787

13. Nitrile aminohydrolase (MNXR14622_i), EC 3.5.5.1, 3.5.5.2, 3.5.5.5, 3.5.5.7
   2 H2O + a nitrile <-> NH4(+) + fatty acid anion  (intracellular)
   Genes: RR_RS03865 [pNG7354] or MetaCyc_GJDH_719_MONOMER or MetaCyc_GJDH_3515_MONOMER
   KEGG R00540

14. R09809 (MNXR19023_i), EC 1.7.1.14
   H2O + dinitrogen oxide <-> NH4(+) + nitric oxide  (intracellular)
   Genes: RR_RS14115 [rrnAC2272]
   KEGG R09809

15. Nitrite reductase (NAD(P)H) (MNXR55794_i), EC 1.7.1.4
   5 H(+) + nitrite + 3 NADPH <-> NH4(+) + 2 H2O + 3 NADP(+)  (intracellular)
   Genes: RR_RS15735 [rrnAC2625] or RR_RS17320 [rrnAC2992]
   KEGG R00789

16. nitrite:NADP+ oxidoreductase (MNXR6576_i), EC 1.7.1.1, 1.7.1.2, 1.7.1.3
   H(+) + nitrate + NADPH <-> nitrite + H2O + NADP(+)  (intracellular)
   Genes: RR_RS09310 [rrnAC1195] or RR_RS09315 [rrnAC1196] or RR_RS09325 [rrnAC1199] or narH [rrnAC1200] or nasA [rrnAC2627]
   KEGG R00796

17. nitrous-oxide:NADP+ oxidoreductase (MNXR9366_i), EC 1.7.1.14, 1.7.2.5
   H2O + NADP(+) + dinitrogen oxide <-> H(+) + 2 nitric oxide + NADPH  (intracellular)
   Genes: RR_RS14115 [rrnAC2272] or MetaCyc_GJDH_2045_MONOMER
   KEGG R09446

18. nitric-oxide:ferricytochrome-c oxidoreductase (MNXR14661_i), EC 1.7.2.1
   H2O + nitric oxide + ferricytochrome c <-> H(+) + nitrite + ferrocytochrome c  (intracellular)
   Genes: nirK [rrnAC2853]
   KEGG R00783

19. nitrogen:ferricytochrome-c oxidoreductase (N2O-forming) (MNXR59403_i), EC 1.7.2.4
   H2O + 2 ferricytochrome c + dinitrogen <-> 2 H(+) + 2 ferrocytochrome c + dinitrogen oxide  (intracellular)
   Genes: nosZ [rrnAC0390]
   KEGG R02804

20. nitrous-oxide:ferricytochrome-c oxidoreductase (MNXR14561_i), EC 1.7.2.5
   H2O + 2 ferricytochrome c + dinitrogen oxide <-> 2 H(+) + 2 nitric oxide + 2 ferrocytochrome c  (intracellular)
   Genes: RR_RS14115 [rrnAC2272]
   KEGG R00294

21. ammonia:ferricytochrome-c oxidoreductase (MNXR16264_i), EC 1.7.2.2
   6 H(+) + nitrite + 6 ferrocytochrome c <-> NH4(+) + 2 H2O + 6 ferricytochrome c  (intracellular)
   Genes: RR_RS15735 [rrnAC2625] or RR_RS17320 [rrnAC2992]
   KEGG R05712

22. Carbon-dioxide:ammonia ligase (ADP-forming,carbamate-phosphorylating) (MNXR6370_i), EC 6.3.4.16
   3 H(+) + carbamoyl phosphate(2-) + 2 ADP + phosphate <-> CO(2) + NH4(+) + H2O + 2 ATP  (intracellular)
   Genes: MetaCyc_GJDH_3774_MONOMER or MetaCyc_GJDH_2_MONOMER
   KEGG R00149

23. carbonate hydro-lyase (carbon-dioxide-forming) (MNXR2856_i), EC 1.6.5.4, 4.2.1.1
   H(+) + bicarbonate <-> CO(2) + H2O  (intracellular)
   Genes: RR_RS07315 [rrnAC0751] or RR_RS08265 [rrnAC0958] or MetaCyc_GJDH_666_MONOMER or MetaCyc_GJDH_856_MONOMER or MetaCyc_GJDH_3107_MONOMER
   KEGG R00132, R10092

24. nitric-oxide:oxidized azurin oxidoreductase (MNXR59187_i), EC 1.7.2.1
   H2O + nitric oxide + an oxidized azurin <-> H(+) + nitrite + a reduced azurin  (intracellular)
   Genes: nirK [rrnAC2853]
   KEGG R00785

25. ethylnitronate:oxygen 2-oxidoreductase (nitrite-forming) (MNXR59104_i), EC 1.13.12.16
   H(+) + nitrite + H2O + flavin mononucleotide + acetaldehyde <-> FMNH2 + nitroethane + dioxygen  (intracellular)
   Genes: RR_RS04480 [rrnAC0102]
   KEGG R00025

26. R09808 (MNXR19022_i), EC 1.7.1.14
   dinitrogen oxide + dinitrogen <-> hydrogen azide + nitric oxide  (intracellular)
   Genes: RR_RS14115 [rrnAC2272]
   KEGG R09808

Genes: gltB, gdhB, RR_RS07425, RR_RS10375, RR_RS19525, RR_RS20600, RR_RS10010, MetaCyc_GJDH_154_MONOMER, MetaCyc_GJDH_345_MONOMER, MetaCyc_GJDH_688_MONOMER, MetaCyc_GJDH_3332_MONOMER, glnA, MetaCyc_GJDH_2499_MONOMER, fmdA, MetaCyc_GJDH_3560_MONOMER, MetaCyc_GJDH_3245_MONOMER, MetaCyc_GJDH_936_MONOMER, RR_RS09310, RR_RS09315, RR_RS09325, narH, nasA, MetaCyc_GJDH_1076_MONOMER, MetaCyc_GJDH_1077_MONOMER, MetaCyc_GJDH_2368_MONOMER, RR_RS04480, RR_RS15735, RR_RS17320, MetaCyc_GJDH_2366_MONOMER, MetaCyc_GJDH_2689_MONOMER, nirK, nosZ, RR_RS03865, MetaCyc_GJDH_719_MONOMER, MetaCyc_GJDH_3515_MONOMER, RR_RS07315, RR_RS08265, MetaCyc_GJDH_666_MONOMER, MetaCyc_GJDH_856_MONOMER, MetaCyc_GJDH_3107_MONOMER, RR_RS14115, MetaCyc_GJDH_2045_MONOMER, MetaCyc_GJDH_3774_MONOMER, MetaCyc_GJDH_2_MONOMER